(R)-pantothenate biosynthesis in Paenibacillus agilis

Class: Cofactor biosynthesis. Proteins placed by automatic annotation (unreviewed entries).

Sub-pathway: (R)-pantoate from 3-methyl-2-oxobutanoate
Step 1 of 2: 3-methyl-2-oxobutanoate hydroxymethyltransferase (EC 2.1.2.11). Genes: panB (FPZ44_07545, A0A559IZ69)
  (6R)-5,10-methylene-5,6,7,8-tetrahydrofolate + 3-methyl-2-oxobutanoate + H2O = 2-dehydropantoate + (6S)-5,6,7,8-tetrahydrofolate [RHEA:11824]
Step 2 of 2: 2-dehydropantoate 2-reductase (EC 1.1.1.169). Genes: FPZ44_15125 (A0A559J2Z7)
  (R)-pantoate + NADP(+) = 2-dehydropantoate + NADPH + H(+) [RHEA:16233]

Sub-pathway: beta-alanine from L-aspartate
Step 1 of 1: aspartate 1-decarboxylase (EC 4.1.1.11). Genes: panD (FPZ44_07555, A0A559IZ86)
  L-aspartate + H(+) = beta-alanine + CO2 [RHEA:19497]

Sub-pathway: (R)-pantothenate from (R)-pantoate and beta-alanine
Step 1 of 1: pantoate--beta-alanine ligase (AMP-forming) (EC 6.3.2.1). Genes: panC (FPZ44_07550, A0A559IZ71)
  (R)-pantoate + beta-alanine + ATP = (R)-pantothenate + AMP + diphosphate + H(+) [RHEA:10912]
